Organism: Homo sapiens
Category: Drug Action

Summary:
Aripiprazole lauroxil is a long-acting injectable atypical antipsychotic drug used in the treatment of schizophrenia in adult patients. It is a prodrug of aripiprazole, which acts as a partial agonist at the D2 and 5-HT1A receptors, and as an antagonist at the 5-HT2A receptors. Aripiprazole, which is a major pharmacological metabolite of aripiprazole lauroxil, serves to improve the positive and negative symptoms of schizophrenia by modulating dopaminergic signalling pathways. Aripiprazole lauroxil is reported to have minimal effects on sexual function or prolactin levels. The pharmacological activity of aripiprazole lauroxil is thought to be mainly mediated by its metabolite aripiprazole, and to a lesser extent, dehydro-aripiprazole.

Proteins:
5-hydroxytryptamine receptor 2A (HTR2A, P28223); 5-hydroxytryptamine receptor 1A (HTR1A, P08908); Voltage-dependent P/Q-type calcium channel subunit alpha-1A (CACNA1A, O00555); Voltage-dependent L-type calcium channel subunit beta-1 (CACNB1, Q02641); Voltage-dependent calcium channel subunit alpha-2/delta-2 (CACNA2D2, Q9NY47); Synaptic vesicular amine transporter (SLC18A2, Q05940); Sodium-dependent serotonin transporter (SLC6A4, P31645); Solute carrier family 22 member 5 (SLC22A5, O76082); Tryptophan 5-hydroxylase 1 (TPH1, P17752); Aromatic-L-amino-acid decarboxylase (DDC, P20711)

Genes in the diagram:
ABCB1

Compounds and other labels in the diagram:
4a-Hydroxytetrahydrobiopterin; 5-Hydroxy-L-tryptophan; Aripiprazole; Calcium; Carbon dioxide; L-Tryptophan; Liver; Oxygen; Pyridoxal 5'-phosphate; Serotonin; Sodium; Tetrahydrobiopterin

Reactions among these elements:
1. L-Tryptophan + Tetrahydrobiopterin + Oxygen => 5-Hydroxy-L-tryptophan + 4a-Hydroxytetrahydrobiopterin; catalyst: Tryptophan 5-hydroxylase 1 (TPH1)
2. 5-Hydroxy-L-tryptophan => Serotonin + Carbon dioxide; catalyst: Aromatic-L-amino-acid decarboxylase (DDC)

References:
PMID 29126136, PMID 12650852, PMID 31613519, PMID 30466778, PMID 19203411, PMID 26346901, PMID 35314999

Pathway: Aripiprazole lauroxil Serotonin Antagonist Action Pathway (PW128338)